Organism: Marchantia polymorpha
Source: MpolymorphaCyc enzyme list, placed on PMN pathways by enzyme name (computationally predicted pathway/genome database)

Steps:
1. 5-phospho-α-D-ribose 1-diphosphate + uracil => diphosphate + UMP (EC 2.4.2.9)
   enzyme: uracil phosphoribosyltransferase, encoded by Mapoly0101s0040, Mapoly0035s0109
2. ATP + UMP => ADP + UDP (EC 2.7.4.22, 2.7.4.14)
   enzyme: UMP kinase, encoded by Mapoly0021s0126, Mapoly0056s0074, Mapoly0015s0148, Mapoly0153s0020
3. ATP + UDP => ADP + UTP (EC 2.7.4.6)
   no enzyme is linked to this step in the database
4. ATP + UTP + L-glutamine + H2O => 2 H+ + ADP + phosphate + CTP + L-glutamate (EC 6.3.4.2)
   enzyme: CTP synthetase, encoded by Mapoly0035s0030

Genes (7): Mapoly0101s0040, Mapoly0035s0109, Mapoly0021s0126, Mapoly0056s0074, Mapoly0015s0148, Mapoly0153s0020, Mapoly0035s0030

This is the pathway superpathway of pyrimidine nucleobases salvage

Identifier: PWY-7208
Pathway class: Pyrimidine Nucleotide Salvage
Sub-pathways: pyrimidine nucleobases salvage I; UTP and CTP de novo biosynthesis
Evidence in the reference record: computational

Summary (from the reference record of this pathway):
General Background The essential ribonucleoside triphosphates (UTP and CTP) can be synthesized either de novo (see superpathway of pyrimidine ribonucleotides de novo biosynthesis) or by utilizing free pyrimidine bases (uracil and cytosine) or their nucleosides (uridine and cytidine) by importing them from the environment. Both free bases and nucleosides can be imported into the cell by specialized transporters [PMID 8982282, 22616996, 22857534]. On the other hand, nucleotides (which are phosphorylated) can not be imported due to their negative charge, and thus can not be salvaged from the environment. Salvage is very important for many types of organisms and cells. Studies with the plant Arabidopsis thaliana showed that uracil salvage is necessary for early development [PMID 19563437] and that uridine salvage plays a crucial role in photoassimilate allocation and partioning [PMID 21828290]. The inability to salvage uracil caused a light-dependent dramatic pale-green to albino phenotype, dwarfism and the inability to produce viable progeny in loss-of-function mutants [PMID 19563437]. In mammals it is generally accepted that only the liver and kidney maintain de novo pyrimidine and purine synthesis, and supply other tissues and organs, including the brain, with pyrimidine nucleosides (mainly uridine) and purine nucleosides and bases for nucleotide synthesis [PMID 11782482, 15772079, 16769123]. Any of the pyrimidine bases and pyrimidine nucleosides can in theory serve as a total source of pyrimidine for ribonucleoside triphosphates biosynthesis (and subsequently for deoxyribonucleoside triphosphates synthesis). It is well documented that yeast prefer to salvage nucleobases, while animals prefer the salvage of nucleosides. About This Pathway The key enzyme in the salvage of the pyrimidine nucleobase uracil is (uracil phosphoribosyltransferase (EC 2.4.2.9) (UPRT), which transfers a phosphoribosyl group from 5-phospho-α-D-ribose 1-diphosphate (PRPP) to uracil, generating UMP in a single step. The enzyme is found in archaea, bacteria, lower eukaryotes and plants [PMID 16660311, 216696, 2189783, 8856065, 11773618, 14658380]. This pathway was shown to be the major route for uracil salvage in potato tubers [PMID 12244448]. Mammals lack the enzyme, and thereby are unable to perform the one-step salvage of uracil [PMID 15685165] and are limited to recycling pyrimidine nucleosides via uridine kinases (see pyrimidine ribonucleosides salvage I). Some archaea, bacteria and lower eukaryotes that possess the enzyme cytosine deaminase (EC 3.5.4.1) are also able to salvage exogenously supplied cytosine by converting it to uracil (see pyrimidine nucleobases salvage II). Once the nucleobases are converted to UMP, it can be phosphorylated to form the RNA building blocks UTP and CTP by the enzymes that participate in the de novo biosynthetic pathway, as described in the pathway UTP and CTP de novo biosynthesis.
